Tetrahydrofolate interconversion in Cyprinus carpio carpio

Class: One-carbon metabolism. Proteins placed by automatic annotation (unreviewed entries).

Member: glycine hydroxymethyltransferase (EC 2.1.2.1). Genes: ENSCCRG00000012623.2 (A0A8C1AT69)
  (6R)-5,10-methylene-5,6,7,8-tetrahydrofolate + glycine + H2O = (6S)-5,6,7,8-tetrahydrofolate + L-serine [RHEA:15481]
Member: methylenetetrahydrofolate reductase (NADPH) (EC 1.5.1.53); methylenetetrahydrofolate reductase [NAD(P)H] (EC 1.5.1.20). Genes: ENSCCRG00000016566.2 (A0A8C1BBN4), ENSCCRG00000016693.2 (A0A8C1BH14)
  (6S)-5-methyl-5,6,7,8-tetrahydrofolate + NADP(+) = (6R)-5,10-methylene-5,6,7,8-tetrahydrofolate + NADPH + H(+) [RHEA:19817]
Member: formate--tetrahydrofolate ligase (EC 6.3.4.3). Genes: ENSCCRG00000015363.2 (A0A8C1D5B0)
  (6S)-5,6,7,8-tetrahydrofolate + formate + ATP = (6R)-10-formyltetrahydrofolate + ADP + phosphate [RHEA:20221]
Member: methenyltetrahydrofolate cyclohydrolase (EC 3.5.4.9); formate--tetrahydrofolate ligase (EC 6.3.4.3). Genes: ENSCCRG00000011812.2 (A0A8C1AQV7)
  (6R)-5,10-methenyltetrahydrofolate + H2O = (6R)-10-formyltetrahydrofolate + H(+) [RHEA:23700]
  (6S)-5,6,7,8-tetrahydrofolate + formate + ATP = (6R)-10-formyltetrahydrofolate + ADP + phosphate [RHEA:20221]
Other members. Genes: ENSCCRG00000015363.2 (A0A8C1DBP4)
